# Protein modification > targeting peptide maturation > endomembrane system > SPC endoplasmic signal peptidase complex > catalytic component SEC11

Organism: Amborella trichopoda
Source: MapMan bin assignment (PLAZA 5.0)

Genes assigned to this bin (3):
- ATR0090G018
- ATR0681G299
- ATR0691G074

Identifier: 18.11.1.1.1
Parent bin: Protein modification > targeting peptide maturation > endomembrane system > SPC endoplasmic signal peptidase complex
